# ABC transporters - Rhodoferax sp. WC2427
KEGG pathway rhof02010
Organism: Rhodoferax sp. WC2427 (Prokaryotes > Bacteria > Betaproteobacteria > Rhodoferax)
Derived from the reference map by orthology, which does not show that the pathway is active here.
Class: Environmental Information Processing > Membrane transport

[Interactions and regulation (reference wiring, genes placed by orthology)]
Sulfate/Thiosulfate is linked to the complex of AB3G31_10205 [cysA] + cysW + cysT + AB3G31_10190 [cysP] (relation type not given).
Orthophosphate is linked to the complex of pstB + pstA + pstC + pstS (relation type not given).
Nitrate/Nitrite/Cyanate is linked to the complex of AB3G31_08955 [nrtC] + ntrB + AB3G31_08965 [nrtA] (relation type not given).
L-Lysine/L-Arginine/L-Ornithine is linked to AB3G31_08225 [argT] (relation type not given).
Orthophosphoric monoester is linked to the complex of AB3G31_01795 [phnC] + phnE/AB3G31_01790 [phnE] + AB3G31_01805 [phnD] (relation type not given).
Lipopolysaccharide is linked to the complex of AB3G31_06840 [wzt] + AB3G31_06845 [wzm] (relation type not given).
Taurine is linked to the complex of AB3G31_12390 [tauB] + AB3G31_12395 [tauC] + tauA (relation type not given).
Alkanesulfonate is linked to the complex of AB3G31_08785 [ssuB]/AB3G31_08820 [ssuB] + ssuC/AB3G31_08825 [ssuC] + AB3G31_08760 [ssuA] group (AB3G31_08760 [ssuA], AB3G31_08765 [ssuA], AB3G31_08800 [ssuA], AB3G31_08830 [ssuA], AB3G31_10060 [ssuA], AB3G31_10140 [ssuA], AB3G31_10145 [ssuA]) (relation type not given).
L-Glutamate/L-Aspartate is linked to the complex of AB3G31_20625 [gltL] + AB3G31_20635 [gltJ] + AB3G31_20630 [gltK] + AB3G31_13550 [gltI]/AB3G31_20640 [gltI] (relation type not given).
Thiamine is linked to the complex of AB3G31_10800 [thiP] + AB3G31_10795 [thiB] (relation type not given).
Fe3+ is linked to the complex of AB3G31_00945 [afuC]/AB3G31_17465 [afuC]/AB3G31_20180 [afuC] + AB3G31_00950 [afuB]/AB3G31_17470 [afuB]/AB3G31_20185 [afuB] + AB3G31_00955 [afuA]/AB3G31_17475 [afuA]/AB3G31_20190 [afuA] (relation type not given).
Molybdate is linked to the complex of AB3G31_12040 [modC] + modB + modA/AB3G31_09635 [modA] (relation type not given).
L-Cystine is linked to the complex of AB3G31_07175 [tcyB] + AB3G31_07170 [tcyA] (relation type not given).
Lipoprotein is linked to the complex of lolD + AB3G31_03750 [lolC_E_F] (relation type not given).
Putrescine is linked to the complex of AB3G31_13375 [potI] + potA + AB3G31_13390 [potF] + AB3G31_13380 [potH] (relation type not given).
L-Arginine/L-Ornithine is linked to the complex of AB3G31_13980 [aotP] + AB3G31_13965 [aotQ] + AB3G31_13970 [aotM] + AB3G31_13960 [aotJ] (relation type not given).
Lipopolysaccharide is linked to the complex of lptB + lptG + lptF (relation type not given).
Maltose/Maltodextrin is linked to ugpC group (ugpC, AB3G31_06980 [msmX], AB3G31_19480 [msmX], AB3G31_19500 [msmX]) (relation type not given).
Betaine/Choline/L-Proline is linked to the complex of AB3G31_18225 [proV] + AB3G31_18230 [proW] + choX/AB3G31_18185 [proX]/AB3G31_18255 [proX] (relation type not given).
Galactose oligosaccharide/Cyclomaltodextrin/Maltodextrin is linked to ugpC group (relation type not given).
L-Valine/L-Leucine/L-Isoleucine is linked to the complex of AB3G31_09100 [livF] group (AB3G31_09100 [livF], AB3G31_10115 [livF], AB3G31_12095 [livF], AB3G31_12355 [livF], AB3G31_15105 [livF], AB3G31_15350 [livF]) + AB3G31_09105 [livG] group (AB3G31_09105 [livG], AB3G31_10110 [livG], AB3G31_12100 [livG], AB3G31_12360 [livG], AB3G31_15100 [livG], AB3G31_15355 [livG]) + AB3G31_09110 [livM] group (AB3G31_09110 [livM], AB3G31_10130 [livM], AB3G31_12105 [livM], AB3G31_12365 [livM], AB3G31_15095 [livM], AB3G31_15360 [livM]) + AB3G31_09115 [livH] group (AB3G31_09115 [livH], AB3G31_10125 [livH], AB3G31_12110 [livH], AB3G31_12370 [livH], AB3G31_15090 [livH], AB3G31_15365 [livH]) + AB3G31_03630 [livK] group (AB3G31_03630 [livK], AB3G31_08990 [livK], AB3G31_09120 [livK], AB3G31_10120 [livK], AB3G31_10390 [livK], AB3G31_12375 [livK], AB3G31_15110 [livK], AB3G31_15495 [livK], AB3G31_21865 [livK]) (relation type not given).
Melibiose/Raffinose/Isomaltotriose is linked to the complex of ugpC group + AB3G31_00360 [msmG]/AB3G31_14750 [msmG] + AB3G31_00355 [msmF]/AB3G31_14745 [msmF] + AB3G31_00350 [msmE]/AB3G31_14740 [msmE] (relation type not given).
Lactose/L-Arabinose is linked to the complex of ugpC + AB3G31_06410 [lacG] + AB3G31_06405 [lacF] + AB3G31_06400 [lacE] (relation type not given).
Mannitol/D-Sorbitol is linked to the complex of ugpC group + AB3G31_19285 [smoG] + AB3G31_19290 [smoF] + AB3G31_19295 [smoE] (relation type not given).
Urea is linked to the complex of urtE + urtD + urtC + urtB + urtA (relation type not given).
Sucrose/Maltose/alpha,alpha-Trehalose is linked to ugpC group (relation type not given).
Digalacturonate is linked to the complex of AB3G31_01035 [aguG] + AB3G31_01030 [aguF] + AB3G31_01025 [aguE] (relation type not given).
Dipeptide/Heme/5-Aminolevulinate is linked to the complex of AB3G31_07895 [dppF] + AB3G31_07900 [dppD] + AB3G31_07905 [dppC] + AB3G31_07910 [dppB] + AB3G31_07915 [dppA] (relation type not given).
alpha,alpha-Trehalose/Maltose is linked to the complex of ugpC + AB3G31_16035 [thuG]/AB3G31_18690 [thuG] + AB3G31_16030 [thuF]/AB3G31_18695 [thuF] + AB3G31_01425 [thuE]/AB3G31_16025 [thuE]/AB3G31_18700 [thuE] (relation type not given).
Glutathione is linked to the complex of AB3G31_08510 [gsiA] + gsiD + gsiC + gsiB (relation type not given).
Cellobiose is linked to ugpC group (relation type not given).
alpha-1,5-L-Arabinobiose/alpha-1,5-L-Arabinotriose/alpha-1,5-L-Arabinotetraose is linked to ugpC group (relation type not given).
Chitobiose is linked to ugpC group (relation type not given).
Phospholipid is linked to the complex of AB3G31_03450 [mlaF]/AB3G31_18820 [mlaF] + mlaE/AB3G31_18825 [mlaE] + AB3G31_03470 [mlaC] + mlaD/AB3G31_18815 [mlaD] + AB3G31_03475 [mlaB] (relation type not given).
D-Glucose/D-Mannose is linked to the complex of ugpC group + AB3G31_06985 [gtsC]/AB3G31_19485 [gtsC]/AB3G31_19505 [gtsC] + AB3G31_06990 [gtsB]/AB3G31_19490 [gtsB]/AB3G31_19510 [gtsB] + AB3G31_06995 [gtsA] group (AB3G31_06995 [gtsA], AB3G31_14735 [gtsA], AB3G31_19495 [gtsA], AB3G31_19515 [gtsA]) (relation type not given).
Adenosine/Inosine/Uridine is linked to the complex of AB3G31_08390 [bmpA]/AB3G31_18920 [bmpA]/AB3G31_19215 [bmpA] + AB3G31_08385 [nupC]/AB3G31_18935 [nupC]/AB3G31_19205 [nupC] + AB3G31_08375 [nupA]/AB3G31_18925 [nupA]/AB3G31_19195 [nupA] + AB3G31_08380 [nupB]/AB3G31_18930 [nupB]/AB3G31_19210 [nupB] (relation type not given).
D-Xylose is linked to the complex of AB3G31_01620 [xylG]/AB3G31_03265 [xylG]/AB3G31_21745 [xylG] + AB3G31_01615 [xylH]/AB3G31_03260 [xylH]/AB3G31_21750 [xylH] + xylF/AB3G31_01625 [xylF] (relation type not given).
AI-2/D-Ribose/D-Xylose is linked to the complex of AB3G31_03155 [rbsA]/AB3G31_09585 [rbsA]/AB3G31_11230 [rbsA] + AB3G31_03160 [rbsC] group (AB3G31_03160 [rbsC], AB3G31_03165 [rbsC], AB3G31_09580 [rbsC], AB3G31_11225 [rbsC]) + AB3G31_03150 [rbsB]/AB3G31_09575 [rbsB]/AB3G31_11220 [rbsB] (relation type not given).
D-Galactofuranose is linked to the complex of AB3G31_06555 [ytfQ] + AB3G31_06575 [ytfR] + yjfF/AB3G31_06580 [ytfT] (relation type not given).
D-Fructose is linked to the complex of AB3G31_08075 [frcA] + AB3G31_08080 [frcC] + AB3G31_08085 [frcB] (relation type not given).
D-Rhamnose is linked to the complex of AB3G31_07810 [rhaT] + AB3G31_07800 [rhaQ] + AB3G31_07805 [rhaP] + rhaS (relation type not given).
sn-Glycerol 3-phosphate is linked to the complex of AB3G31_17355 [ugpC] + ugpE + ugpA + ugpB (relation type not given).
myo-Inositol is linked to the complex of AB3G31_00670 [inositol transport system ATP-binding protein]/AB3G31_14895 [inositol transport system ATP-binding protein] + AB3G31_00675 [inositol transport system permease protein]/AB3G31_14890 [inositol transport system permease protein] + AB3G31_00680 [inositol transport system substrate-binding protein]/AB3G31_14900 [inositol transport system substrate-binding protein] (relation type not given).
Glycerol is linked to the complex of AB3G31_20015 [glpS] + AB3G31_20000 [glpQ] + AB3G31_20005 [glpP] + AB3G31_19990 [glpV] + AB3G31_20010 [glpT] (relation type not given).

[Genes]
AB3G31_10190: sulfate ABC transporter substrate-binding protein [K02048]
AB3G31_08750: sulfate ABC transporter substrate-binding protein [K23163]
cysT (AB3G31_10195): (GenBank) sulfate ABC transporter permease subunit CysT [K02046]
cysW (AB3G31_10200): (GenBank) sulfate ABC transporter permease subunit CysW [K02047]
AB3G31_10205: sulfate ABC transporter ATP-binding protein [K02045; EC 7.3.2.3]
AB3G31_08965: CmpA/NrtA family ABC transporter substrate-binding protein [K15576]
ntrB (AB3G31_08960): (GenBank) nitrate ABC transporter permease [K15577]
AB3G31_08955: ABC transporter ATP-binding protein [K15578; EC 7.3.2.4]
tauA (AB3G31_12385): (GenBank) taurine ABC transporter substrate-binding protein [K15551]
AB3G31_12395: ABC transporter permease subunit [K15552]
AB3G31_12390: ABC transporter ATP-binding protein [K10831; EC 7.6.2.7]
AB3G31_08760: sulfonate ABC transporter substrate-binding protein [K15553]
AB3G31_08765: sulfonate ABC transporter substrate-binding protein [K15553]
AB3G31_08800: ABC transporter substrate-binding protein [K15553]
AB3G31_08830: ABC transporter substrate-binding protein [K15553]
AB3G31_10060: ABC transporter substrate-binding protein [K15553]
AB3G31_10140: ABC transporter substrate-binding protein [K15553]
AB3G31_10145: ABC transporter substrate-binding protein [K15553]
ssuC (AB3G31_08780): (GenBank) aliphatic sulfonate ABC transporter permease SsuC [K15554]
AB3G31_08825: ABC transporter permease [K15554]
AB3G31_08785: ATP-binding cassette domain-containing protein [K15555; EC 7.6.2.14]
AB3G31_08820: ABC transporter ATP-binding protein [K15555; EC 7.6.2.14]
AB3G31_09635: substrate-binding domain-containing protein [K02020]
modA (AB3G31_12045): (GenBank) molybdate ABC transporter substrate-binding protein [K02020]
modB (AB3G31_12050): (GenBank) molybdate ABC transporter permease subunit [K02018]
AB3G31_12040: ATP-binding cassette domain-containing protein [K02017; EC 7.3.2.5]
AB3G31_00955: ABC transporter substrate-binding protein [K02012]
AB3G31_17475: ABC transporter substrate-binding protein [K02012]
AB3G31_20190: iron ABC transporter substrate-binding protein [K02012]
AB3G31_00950: iron ABC transporter permease [K02011]
AB3G31_17470: iron ABC transporter permease [K02011]
AB3G31_20185: iron ABC transporter permease [K02011]
AB3G31_00945: ABC transporter ATP-binding protein [K02010; EC 7.2.2.7]
AB3G31_17465: ABC transporter ATP-binding protein [K02010; EC 7.2.2.7]
AB3G31_20180: ABC transporter ATP-binding protein [K02010; EC 7.2.2.7]
AB3G31_10795: thiamine ABC transporter substrate-binding protein [K02064]
AB3G31_10800: iron ABC transporter permease [K02063]
AB3G31_13390: extracellular solute-binding protein [K11073]
AB3G31_13375: ABC transporter permease subunit [K11074]
AB3G31_13380: ABC transporter permease subunit [K11075]
potA (AB3G31_13385): (GenBank) polyamine ABC transporter ATP-binding protein [K11076; EC 7.6.2.16]
choX (AB3G31_16740): (GenBank) choline ABC transporter substrate-binding protein [K02002]
AB3G31_18185: glycine betaine ABC transporter substrate-binding protein [K02002]
AB3G31_18255: choline ABC transporter substrate-binding protein [K02002]
AB3G31_18230: proline/glycine betaine ABC transporter permease [K02001]
AB3G31_18225: glycine betaine/L-proline ABC transporter ATP-binding protein [K02000; EC 7.6.2.9]
ugpC (AB3G31_00365): (GenBank) sn-glycerol-3-phosphate ABC transporter ATP-binding protein UgpC [K10111; EC 7.5.2.-]
ugpC (AB3G31_00485): (GenBank) sn-glycerol-3-phosphate ABC transporter ATP-binding protein UgpC [K10111; EC 7.5.2.-]
ugpC (AB3G31_01040): (GenBank) sn-glycerol-3-phosphate ABC transporter ATP-binding protein UgpC [K10111; EC 7.5.2.-]
ugpC (AB3G31_05475): (GenBank) sn-glycerol-3-phosphate ABC transporter ATP-binding protein UgpC [K10111; EC 7.5.2.-]
ugpC (AB3G31_14755): (GenBank) sn-glycerol-3-phosphate ABC transporter ATP-binding protein UgpC [K10111; EC 7.5.2.-]
ugpC (AB3G31_16915): (GenBank) sn-glycerol-3-phosphate ABC transporter ATP-binding protein UgpC [K10111; EC 7.5.2.-]
ugpC (AB3G31_18685): (GenBank) sn-glycerol-3-phosphate ABC transporter ATP-binding protein UgpC [K10111; EC 7.5.2.-]
ugpC (AB3G31_19280): (GenBank) sn-glycerol-3-phosphate ABC transporter ATP-binding protein UgpC [K10111; EC 7.5.2.-]
AB3G31_06980: ABC transporter ATP-binding protein [K10112; EC 7.5.2.-]
ugpC (AB3G31_11075): (GenBank) sn-glycerol-3-phosphate ABC transporter ATP-binding protein UgpC [K10112; EC 7.5.2.-]
ugpC (AB3G31_16020): (GenBank) sn-glycerol-3-phosphate ABC transporter ATP-binding protein UgpC [K10112; EC 7.5.2.-]
AB3G31_19480: ABC transporter ATP-binding protein [K10112; EC 7.5.2.-]
AB3G31_19500: ABC transporter ATP-binding protein [K10112; EC 7.5.2.-]
AB3G31_00350: extracellular solute-binding protein [K10117]
AB3G31_14740: ABC transporter substrate-binding protein [K10117]
AB3G31_00355: sugar ABC transporter permease [K10118]
AB3G31_14745: sugar ABC transporter permease [K10118]
AB3G31_00360: carbohydrate ABC transporter permease [K10119]
AB3G31_14750: carbohydrate ABC transporter permease [K10119]
AB3G31_06400: extracellular solute-binding protein [K10188]
AB3G31_06405: sugar ABC transporter permease [K10189]
AB3G31_06410: carbohydrate ABC transporter permease [K10190]
ugpC (AB3G31_06420): (GenBank) sn-glycerol-3-phosphate ABC transporter ATP-binding protein UgpC [K10191]
AB3G31_19295: sugar ABC transporter substrate-binding protein [K10227]
AB3G31_19290: sugar ABC transporter permease [K10228]
AB3G31_19285: carbohydrate ABC transporter permease [K10229]
AB3G31_01025: extracellular solute-binding protein [K17241]
AB3G31_01030: sugar ABC transporter permease [K17242]
AB3G31_01035: carbohydrate ABC transporter permease [K17243]
AB3G31_01425: ABC transporter substrate-binding protein [K10236]
AB3G31_16025: ABC transporter substrate-binding protein [K10236]
AB3G31_18700: ABC transporter substrate-binding protein [K10236]
AB3G31_16030: sugar ABC transporter permease [K10237]
AB3G31_18695: sugar ABC transporter permease [K10237]
AB3G31_16035: carbohydrate ABC transporter permease [K10238]
AB3G31_18690: carbohydrate ABC transporter permease [K10238]
chvE (AB3G31_06560): (GenBank) multiple monosaccharide ABC transporter substrate-binding protein [K10546]
chvE (AB3G31_21000): (GenBank) multiple monosaccharide ABC transporter substrate-binding protein [K10546]
mmsB (AB3G31_06570): (GenBank) multiple monosaccharide ABC transporter permease [K10547]
mmsA (AB3G31_06565): (GenBank) multiple monosaccharide ABC transporter ATP-binding protein [K10548; EC 7.5.2.-]
AB3G31_03470: ABC transporter substrate-binding protein [K07323]
mlaD (AB3G31_03460): (GenBank) outer membrane lipid asymmetry maintenance protein MlaD [K02067]
AB3G31_18815: MlaD family protein [K02067]
mlaE (AB3G31_03455): (GenBank) lipid asymmetry maintenance ABC transporter permease subunit MlaE [K02066]
AB3G31_18825: ABC transporter permease [K02066]
AB3G31_03475: STAS domain-containing protein [K07122]
AB3G31_03450: ABC transporter ATP-binding protein [K02065]
AB3G31_18820: ATP-binding cassette domain-containing protein [K02065]
AB3G31_08390: BMP family ABC transporter substrate-binding protein [K07335]
AB3G31_18920: BMP family ABC transporter substrate-binding protein [K07335]
AB3G31_19215: BMP family ABC transporter substrate-binding protein [K07335]
AB3G31_08380: ABC transporter permease [K23535]
AB3G31_18930: ABC transporter permease [K23535]
AB3G31_19210: ABC transporter permease [K23535]
AB3G31_08385: ABC transporter permease [K23536]
AB3G31_18935: ABC transporter permease [K23536]
AB3G31_19205: ABC transporter permease [K23536]
AB3G31_08375: ABC transporter ATP-binding protein [K23537]
AB3G31_18925: ABC transporter ATP-binding protein [K23537]
AB3G31_19195: ABC transporter ATP-binding protein [K23537]
AB3G31_06995: ABC transporter substrate-binding protein [K17315]
AB3G31_14735: ABC transporter substrate-binding protein [K17315]
AB3G31_19495: ABC transporter substrate-binding protein [K17315]
AB3G31_19515: ABC transporter substrate-binding protein [K17315]
AB3G31_06990: sugar ABC transporter permease [K17316]
AB3G31_19490: sugar ABC transporter permease [K17316]
AB3G31_19510: sugar ABC transporter permease [K17316]
AB3G31_06985: carbohydrate ABC transporter permease [K17317]
AB3G31_19485: carbohydrate ABC transporter permease [K17317]
AB3G31_19505: carbohydrate ABC transporter permease [K17317]
AB3G31_03150: sugar ABC transporter substrate-binding protein [K10439]
AB3G31_09575: ABC transporter substrate-binding protein [K10439]
AB3G31_11220: substrate-binding domain-containing protein [K10439]
AB3G31_03160: ABC transporter permease [K10440]
AB3G31_03165: ABC transporter permease [K10440]
AB3G31_09580: ABC transporter permease [K10440]
AB3G31_11225: ABC transporter permease [K10440]
AB3G31_03155: sugar ABC transporter ATP-binding protein [K10441; EC 7.5.2.7]
AB3G31_09585: sugar ABC transporter ATP-binding protein [K10441; EC 7.5.2.7]
AB3G31_11230: sugar ABC transporter ATP-binding protein [K10441; EC 7.5.2.7]
AB3G31_06555: ABC transporter substrate-binding protein [K23508]
AB3G31_06580: ABC transporter permease [K23509]
yjfF (AB3G31_06585): (GenBank) galactofuranose ABC transporter, permease protein YjfF [K23509]
AB3G31_06575: sugar ABC transporter ATP-binding protein [K10820; EC 7.5.2.9]
AB3G31_01625: sugar ABC transporter substrate-binding protein [K10543]
xylF (AB3G31_03255): (GenBank) D-xylose ABC transporter substrate-binding protein [K10543]
xylF (AB3G31_21755): (GenBank) D-xylose ABC transporter substrate-binding protein [K10543]
AB3G31_01615: sugar ABC transporter permease [K10544]
AB3G31_03260: ABC transporter permease [K10544]
AB3G31_21750: ABC transporter permease [K10544]
AB3G31_01620: ATP-binding cassette domain-containing protein [K10545; EC 7.5.2.10]
AB3G31_03265: ATP-binding cassette domain-containing protein [K10545; EC 7.5.2.10]
AB3G31_21745: ATP-binding cassette domain-containing protein [K10545; EC 7.5.2.10]
AB3G31_08085: sugar ABC transporter substrate-binding protein [K10552]
AB3G31_08080: ABC transporter permease [K10553]
AB3G31_08075: ATP-binding cassette domain-containing protein [K10554]
rhaS (AB3G31_07815): (GenBank) rhamnose ABC transporter substrate-binding protein [K10559]
AB3G31_07805: ABC transporter permease [K10560]
AB3G31_07800: ABC transporter permease [K10561]
AB3G31_07810: sugar ABC transporter ATP-binding protein [K10562; EC 7.5.2.-]
AB3G31_00680: sugar ABC transporter substrate-binding protein [K17213]
AB3G31_14900: sugar ABC transporter substrate-binding protein [K17213]
AB3G31_00675: ABC transporter permease [K17214]
AB3G31_14890: ABC transporter permease [K17214]
AB3G31_00670: sugar ABC transporter ATP-binding protein [K17215]
AB3G31_14895: sugar ABC transporter ATP-binding protein [K17215]
AB3G31_19990: ABC transporter substrate-binding protein [K17321]
AB3G31_20005: sugar ABC transporter permease [K17322]
AB3G31_20000: carbohydrate ABC transporter permease [K17323]
AB3G31_20015: ABC transporter ATP-binding protein [K17324]
AB3G31_20010: ABC transporter ATP-binding protein [K17325]
ugpB (AB3G31_17340): (GenBank) sn-glycerol-3-phosphate ABC transporter substrate-binding protein UgpB [K05813]
ugpA (AB3G31_17345): (GenBank) sn-glycerol-3-phosphate ABC transporter permease UgpA [K05814]
ugpE (AB3G31_17350): (GenBank) sn-glycerol-3-phosphate ABC transporter permease UgpE [K05815]
AB3G31_17355: sn-glycerol-3-phosphate import ATP-binding protein UgpC [K05816; EC 7.6.2.10]
pstS (AB3G31_09905): (GenBank) phosphate ABC transporter substrate-binding protein PstS [K02040]
pstC (AB3G31_09910): (GenBank) phosphate ABC transporter permease subunit PstC [K02037]
pstA (AB3G31_09915): (GenBank) phosphate ABC transporter permease PstA [K02038]
pstB (AB3G31_09920): (GenBank) phosphate ABC transporter ATP-binding protein PstB [K02036; EC 7.3.2.1]
AB3G31_01805: putative selenate ABC transporter substrate-binding protein [K02044]
phnE (AB3G31_01785): (GenBank) phosphonate ABC transporter, permease protein PhnE [K02042]
AB3G31_01790: ABC transporter permease [K02042]
AB3G31_01795: ATP-binding cassette domain-containing protein [K02041; EC 7.3.2.2]
AB3G31_08225: transporter substrate-binding domain-containing protein [K10013]
AB3G31_13550: amino acid ABC transporter substrate-binding protein [K10001]
AB3G31_20640: amino acid ABC transporter substrate-binding protein [K10001]
AB3G31_20630: amino acid ABC transporter permease [K10002]
AB3G31_20635: amino acid ABC transporter permease [K10003]
AB3G31_20625: amino acid ABC transporter ATP-binding protein [K10004; EC 7.4.2.1]
AB3G31_07170: transporter substrate-binding domain-containing protein [K02424]
AB3G31_07175: amino acid ABC transporter permease [K10009]
AB3G31_13960: lysine/arginine/ornithine ABC transporter substrate-binding protein [K10022]
AB3G31_13970: ABC transporter permease subunit [K10023]
AB3G31_13965: ABC transporter permease subunit [K10024]
AB3G31_13980: ATP-binding cassette domain-containing protein [K10025; EC 7.4.2.1]
AB3G31_03630: ABC transporter substrate-binding protein [K01999]
AB3G31_08990: branched-chain amino acid ABC transporter substrate-binding protein [K01999]
AB3G31_09120: ABC transporter substrate-binding protein [K01999]
AB3G31_10120: ABC transporter substrate-binding protein [K01999]
AB3G31_10390: branched-chain amino acid ABC transporter substrate-binding protein [K01999]
AB3G31_12375: ABC transporter substrate-binding protein [K01999]
AB3G31_15110: ABC transporter substrate-binding protein [K01999]
AB3G31_15495: branched-chain amino acid ABC transporter substrate-binding protein [K01999]
AB3G31_21865: ABC transporter substrate-binding protein [K01999]
AB3G31_09115: branched-chain amino acid ABC transporter permease [K01997]
AB3G31_10125: branched-chain amino acid ABC transporter permease [K01997]
AB3G31_12110: branched-chain amino acid ABC transporter permease [K01997]
AB3G31_12370: branched-chain amino acid ABC transporter permease [K01997]
AB3G31_15090: branched-chain amino acid ABC transporter permease [K01997]
AB3G31_15365: branched-chain amino acid ABC transporter permease [K01997]
AB3G31_09110: branched-chain amino acid ABC transporter permease [K01998]
AB3G31_10130: branched-chain amino acid ABC transporter permease [K01998]
AB3G31_12105: branched-chain amino acid ABC transporter permease [K01998]
AB3G31_12365: branched-chain amino acid ABC transporter permease [K01998]
AB3G31_15095: branched-chain amino acid ABC transporter permease [K01998]
AB3G31_15360: ABC transporter ATP-binding protein [K01998]
AB3G31_09105: ABC transporter ATP-binding protein [K01995]
AB3G31_10110: ABC transporter ATP-binding protein [K01995]
AB3G31_12100: ABC transporter ATP-binding protein [K01995]
AB3G31_12360: ABC transporter ATP-binding protein [K01995]
AB3G31_15100: ABC transporter ATP-binding protein [K01995]
AB3G31_15355: ABC transporter ATP-binding protein [K01995]
AB3G31_09100: ABC transporter ATP-binding protein [K01996]
AB3G31_10115: ABC transporter ATP-binding protein [K01996]
AB3G31_12095: ABC transporter ATP-binding protein [K01996]
AB3G31_12355: ABC transporter ATP-binding protein [K01996]
AB3G31_15105: ABC transporter ATP-binding protein [K01996]
AB3G31_15350: ABC transporter ATP-binding protein [K01996]
urtA (AB3G31_15225): (GenBank) urea ABC transporter substrate-binding protein [K11959]
urtB (AB3G31_15220): (GenBank) urea ABC transporter permease subunit UrtB [K11960]
urtC (AB3G31_15215): (GenBank) urea ABC transporter permease subunit UrtC [K11961]
urtD (AB3G31_15210): (GenBank) urea ABC transporter ATP-binding protein UrtD [K11962]
urtE (AB3G31_15205): (GenBank) urea ABC transporter ATP-binding subunit UrtE [K11963]
AB3G31_07915: ABC transporter substrate-binding protein [K12368]
AB3G31_07910: ABC transporter permease subunit [K12369]
AB3G31_07905: ABC transporter permease subunit [K12370]
AB3G31_07900: oligopeptide/dipeptide ABC transporter ATP-binding protein [K12371]
AB3G31_07895: peptide ABC transporter ATP-binding protein [K12372]
gsiB (AB3G31_08515): (GenBank) glutathione ABC transporter substrate-binding protein GsiB [K13889]
gsiC (AB3G31_08520): (GenBank) glutathione ABC transporter permease GsiC [K13890]
gsiD (AB3G31_08525): (GenBank) glutathione ABC transporter permease GsiD [K13891]
AB3G31_08510: dipeptide ABC transporter ATP-binding protein [K13892]
AB3G31_11525: extracellular solute-binding protein [K13893]
AB3G31_11530: ABC transporter permease subunit [K13894]
AB3G31_11535: ABC transporter permease [K13895]
AB3G31_11540: dipeptide ABC transporter ATP-binding protein [K13896]
AB3G31_06845: ABC transporter permease [K09690]
AB3G31_06840: ABC transporter ATP-binding protein [K09691; EC 7.5.2.14]
AB3G31_03750: lipoprotein-releasing ABC transporter permease subunit [K09808]
lolD (AB3G31_03755): (GenBank) lipoprotein-releasing ABC transporter ATP-binding protein LolD [K09810; EC 7.6.2.-]
lptF (AB3G31_10370): (GenBank) LPS export ABC transporter permease LptF [K07091]
lptG (AB3G31_10365): (GenBank) LPS export ABC transporter permease LptG [K11720]
lptB (AB3G31_20130): (GenBank) LPS export ABC transporter ATP-binding protein [K06861; EC 7.5.2.5]
msbA (AB3G31_13310): (GenBank) lipid A export permease/ATP-binding protein MsbA [K11085; EC 7.5.2.6]
AB3G31_08315: peptidase domain-containing ABC transporter [K11004]
AB3G31_20670: ABC transporter ATP-binding protein/permease [K24821]
AB3G31_10875: ABC transporter ATP-binding protein [K18893]
AB3G31_16250: ATP-binding cassette domain-containing protein [K16012]
cydD (AB3G31_16255): (GenBank) thiol reductant ABC exporter subunit CydD [K16013]
AB3G31_15865: ABC transporter permease [K05685; EC 7.6.2.-]
AB3G31_21505: MacB family efflux pump subunit [K05685; EC 7.6.2.-]
AB3G31_17765: ABC transporter ATP-binding protein/permease [K02471]
